# Amino sugar and nucleotide sugar metabolism - Paenilisteria newyorkensis
KEGG pathway lnw00520
Organism: Paenilisteria newyorkensis (Prokaryotes > Bacteria > Bacilli > Paenilisteria)
Derived from the reference map by orthology, which does not show that the pathway is active here.
Class: Metabolism > Glycan biosynthesis and metabolism

UDP-MurNAc biosynthesis, Fru-6P => UDP-MurNAc (module M00995, complete in this genome)
1. D-Fructose 6-phosphate => D-Glucosamine 6-phosphate. L-Glutamine + D-Fructose 6-phosphate <=> L-Glutamate + D-Glucosamine 6-phosphate (R00768, EC 2.6.1.16). Catalysed by glutamine---fructose-6-phosphate transaminase (isomerizing): glmS (OTR81_09695).
2. D-Glucosamine 6-phosphate <=> alpha-D-Glucosamine 1-phosphate. alpha-D-Glucosamine 1-phosphate <=> D-Glucosamine 6-phosphate (R02060, EC 5.4.2.10). Catalysed by phosphoglucosamine mutase: glmM (OTR81_09575).
3. alpha-D-Glucosamine 1-phosphate => N-Acetyl-alpha-D-glucosamine 1-phosphate. Acetyl-CoA + alpha-D-Glucosamine 1-phosphate <=> CoA + N-Acetyl-alpha-D-glucosamine 1-phosphate (R05332, EC 2.3.1.157). Catalysed by bifunctional UDP-N-acetylglucosamine pyrophosphorylase / glucosamine-1-phosphate N-acetyltransferase: glmU (OTR81_07090).
4. N-Acetyl-alpha-D-glucosamine 1-phosphate => UDP-N-acetyl-alpha-D-glucosamine. UTP + N-Acetyl-alpha-D-glucosamine 1-phosphate <=> Diphosphate + UDP-N-acetyl-alpha-D-glucosamine (R00416, EC 2.7.7.23). Catalysed by bifunctional UDP-N-acetylglucosamine pyrophosphorylase / glucosamine-1-phosphate N-acetyltransferase: glmU.
5. UDP-N-acetyl-alpha-D-glucosamine => UDP-N-acetyl-3-(1-carboxyvinyl)-D-glucosamine. Phosphoenolpyruvate + UDP-N-acetyl-alpha-D-glucosamine <=> UDP-N-acetyl-3-(1-carboxyvinyl)-D-glucosamine + Orthophosphate (R00660, EC 2.5.1.7). Catalysed by UDP-N-acetylglucosamine 1-carboxyvinyltransferase: murA (OTR81_02335), OTR81_02475.
6. UDP-N-acetyl-3-(1-carboxyvinyl)-D-glucosamine => UDP-N-acetylmuramate. UDP-N-acetylmuramate + NAD+ <=> UDP-N-acetyl-3-(1-carboxyvinyl)-D-glucosamine + NADH + H+ (R03191, EC 1.3.1.98). Catalysed by UDP-N-acetylmuramate dehydrogenase: murB (OTR81_12695). Alternatively: UDP-N-acetylmuramate + NADP+ <=> UDP-N-acetyl-3-(1-carboxyvinyl)-D-glucosamine + NADPH + H+ (R03192, EC 1.3.1.98). Catalysed by UDP-N-acetylmuramate dehydrogenase: murB.

UDP-Glc biosynthesis, Glc => UDP-Glc (module M00549, complete in this genome)
1. alpha-D-Glucose => alpha-D-Glucose 6-phosphate. ATP + alpha-D-Glucose <=> ADP + alpha-D-Glucose 6-phosphate (R01786, EC 2.7.1.2). Catalysed by glucokinase: OTR81_13125.
2. alpha-D-Glucose 6-phosphate <=> D-Glucose 1-phosphate. D-Glucose 1-phosphate <=> alpha-D-Glucose 6-phosphate (R00959, EC 5.4.2.2). Catalysed by phosphoglucomutase: OTR81_02035, OTR81_14120.
3. D-Glucose 1-phosphate <=> UDP-glucose. UTP + D-Glucose 1-phosphate <=> Diphosphate + UDP-glucose (R00289, EC 2.7.7.9). Catalysed by UTP--glucose-1-phosphate uridylyltransferase: galU (OTR81_10210).

UDP-Gal biosynthesis, Gal => UDP-Gal (module M00554, complete in this genome)
1. alpha-D-Galactose => alpha-D-Galactose 1-phosphate. ATP + alpha-D-Galactose <=> ADP + alpha-D-Galactose 1-phosphate (R01092, EC 2.7.1.6). Catalysed by galactokinase: OTR81_02060.
2. alpha-D-Galactose 1-phosphate <=> UDP-alpha-D-galactose. UDP-glucose + alpha-D-Galactose 1-phosphate <=> D-Glucose 1-phosphate + UDP-alpha-D-galactose (R00955, EC 2.7.7.12). Catalysed by UDPglucose--hexose-1-phosphate uridylyltransferase: galT (OTR81_02050).

Further reactions
- 1,6-Anhydro-N-acetyl-beta-muramate => N-Acetylmuramic acid 6-phosphate. ATP + 1,6-Anhydro-N-acetyl-beta-muramate + H2O <=> ADP + N-Acetylmuramic acid 6-phosphate (R12755, EC 2.7.1.170). Catalysed by anhydro-N-acetylmuramic acid kinase: anmK (OTR81_00125).
- UDP-glucose => UDP-glucuronate. UDP-glucose + H2O + 2 NAD+ <=> UDP-glucuronate + 2 NADH + 2 H+ (R00286, EC 1.1.1.22). Catalysed by UDPglucose 6-dehydrogenase: OTR81_04385, OTR81_07615, OTR81_08930.
- D-Fructose 6-phosphate <=> D-Mannose 6-phosphate. D-Mannose 6-phosphate <=> D-Fructose 6-phosphate (R00772, EC 5.3.1.8). Catalysed by mannose-6-phosphate isomerase: manA (OTR81_00650).
- UDP-glucose <=> UDP-alpha-D-galactose (R00291, EC 5.1.3.2). Catalysed by UDP-glucose 4-epimerase: galE (OTR81_02055), OTR81_04360, OTR81_07630, OTR81_08925, OTR81_09120.
- D-Glucosamine 6-phosphate => D-Fructose 6-phosphate. D-Glucosamine 6-phosphate + H2O <=> D-Fructose 6-phosphate + Ammonia (R00765, EC 3.5.99.6). Catalysed by glucosamine-6-phosphate deaminase: OTR81_06080, OTR81_15215.
- UDP-N-acetyl-alpha-D-glucosamine <=> UDP-N-acetyl-D-mannosamine (R00420, EC 5.1.3.14). Catalysed by UDP-N-acetylglucosamine 2-epimerase (non-hydrolysing): wecB (OTR81_02390).
- Chitin => N-Acetyl-D-glucosamine. Chitin + H2O <=> N-Acetyl-D-glucosamine + Chitin (R01206, EC 3.2.1.14). Catalysed by chitinase: OTR81_04600, OTR81_05460, OTR81_05690.
- N-Acetyl-D-mannosamine 6-phosphate <=> N-Acetyl-D-glucosamine 6-phosphate. N-Acetyl-D-glucosamine 6-phosphate <=> N-Acetyl-D-mannosamine 6-phosphate (R02087, EC 5.1.3.9). Catalysed by N-acylglucosamine-6-phosphate 2-epimerase: OTR81_09880.
- N-Acetyl-D-glucosamine 6-phosphate => D-Glucosamine 6-phosphate. N-Acetyl-D-glucosamine 6-phosphate + H2O <=> D-Glucosamine 6-phosphate + Acetate (R02059, EC 3.5.1.25). Catalysed by N-acetylglucosamine-6-phosphate deacetylase: nagA (OTR81_15220).
- N-Acetyl-D-glucosamine => N-Acetyl-D-glucosamine 6-phosphate. Protein N(pi)-phospho-L-histidine + N-Acetyl-D-glucosamine <=> Protein histidine + N-Acetyl-D-glucosamine 6-phosphate (R05199, EC 2.7.1.193). Catalysed by sugar PTS system EIIA component: OTR81_04930, OTR81_09830.
- Chitin => Chitobiose. Chitin + H2O <=> Chitobiose + Chitin (R02334, EC 3.2.1.14). Catalysed by chitinase: OTR81_04600, OTR81_05460, OTR81_05690.
- Chitobiose => N-Acetyl-D-glucosamine. Chitobiose + H2O <=> 2 N-Acetyl-D-glucosamine (R00022, EC 3.2.1.52). Catalysed by hexosaminidase: OTR81_04810.
- N-Acetylmuramic acid 6-phosphate <=> N-Acetyl-D-glucosamine 6-phosphate. (R)-Lactate + N-Acetyl-D-glucosamine 6-phosphate <=> N-Acetylmuramic acid 6-phosphate + H2O (R08555, EC 4.2.1.126). Catalysed by N-acetylmuramic acid 6-phosphate etherase: murQ (OTR81_11380).
- N-Acetylmuramate => N-Acetylmuramic acid 6-phosphate. N-Acetylmuramate + Protein N(pi)-phospho-L-histidine <=> N-Acetylmuramic acid 6-phosphate + Protein histidine (R08559, EC 2.7.1.192). Catalysed by sugar PTS system EIIA component: OTR81_04930, OTR81_09830.
- alpha-D-Glucose 6-phosphate <=> beta-D-Fructose 6-phosphate (R02740, EC 5.3.1.9). Catalysed by glucose-6-phosphate isomerase: OTR81_08200.
- alpha-D-Glucose 6-phosphate <=> D-Fructose 6-phosphate (R13199, EC 5.3.1.9). Catalysed by glucose-6-phosphate isomerase: OTR81_08200.
- D-Glucose 1-phosphate <=> ADP-glucose. ATP + D-Glucose 1-phosphate <=> Diphosphate + ADP-glucose (R00948, EC 2.7.7.27). Catalysed by glucose-1-phosphate adenylyltransferase: glgD (OTR81_15400), OTR81_15405.
- 1,4-beta-D-Xylan => D-Xylose. D-Xylose + 1,4-beta-D-Xylan <=> 1,4-beta-D-Xylan + H2O (R01433, EC 3.2.1.37). Catalysed by xylan 1,4-beta-xylosidase: OTR81_05225.
- D-Mannose => D-Mannose 6-phosphate. Protein N(pi)-phospho-L-histidine + D-Mannose <=> Protein histidine + D-Mannose 6-phosphate (R02630, EC 2.7.1.191). Catalysed by mannose PTS system EIIA component: OTR81_15620; mannose PTS system EIIAB component: OTR81_03685; mannose PTS system EIIC component: OTR81_03680, OTR81_15630; mannose PTS system EIID component: OTR81_03675, OTR81_15635.
- D-Fructose => D-Fructose 6-phosphate. ATP + D-Fructose <=> ADP + D-Fructose 6-phosphate (R00760, EC 2.7.1.4). Catalysed by fructokinase: OTR81_09380.
- D-Glucose => alpha-D-Glucose 6-phosphate. Protein N(pi)-phospho-L-histidine + D-Glucose <=> Protein histidine + alpha-D-Glucose 6-phosphate (R02738, EC 2.7.1.199). Catalysed by sugar PTS system EIIA component: OTR81_04930, OTR81_09830.

Modules complete in this genome
- UDP-Glc biosynthesis, Glc => UDP-Glc (M00549)
- UDP-Gal biosynthesis, Gal => UDP-Gal (M00554)
- UDP-GlcNAc biosynthesis, prokaryotes, Fru-6P => UDP-GlcNAc (M00909)
- UDP-MurNAc biosynthesis, Fru-6P => UDP-MurNAc (M00995)
